Lipoprotein biosynthesis (diacylglyceryl transfer) in Thalassobius vesicularis

Class: Protein modification. Proteins placed by automatic annotation (unreviewed entries).

Member: phosphatidylglycerol--prolipoprotein diacylglyceryl transferase (EC 2.5.1.145). Genes: lgt (E7681_00890, A0A4S3ME78)
  L-cysteinyl-[prolipoprotein] + a 1,2-diacyl-sn-glycero-3-phospho-(1'-sn-glycerol) = an S-1,2-diacyl-sn-glyceryl-L-cysteinyl-[prolipoprotein] + sn-glycerol 1-phosphate + H(+) [RHEA:56712]
